Haecon_GEMv0.0 (haecon-GEM): Pool reactions (part 1 of 2)
Organism: Haemonchus contortus
46 reactions and 2 genes.

1. 1-acylglycerol acylhydrolase, EC 3.1.1.23
   1-acylglycerol-VLDL pool + H2O → glycerol + fatty acid-VLDL pool  (cytosol)
   Genes: V3C99_016068

2. MAR00011
   0.5 fatty acid-chylomicron pool + 0.5 fatty acid-VLDL pool → fatty acid-uptake pool  (extracellular)

3. MAR00012
   fatty acid-uptake pool → 0.0001 (10Z)-heptadecenoic acid + 0.0001 (11Z,14Z)-eicosadienoic acid + 0.0001 (11Z,14Z,17Z)-eicosatrienoic acid + 0.0001 (13Z)-eicosenoic acid + 0.0001 (13Z)-octadecenoic acid + 0.0001 (13Z,16Z)-docosadienoic acid + 0.0001 (4Z,7Z,10Z,13Z,16Z)-DPA + 0.0001 (6Z,9Z)-octadecadienoic acid + 0.0001 (6Z,9Z,12Z,15Z,18Z)-TPA + 0.0001 (6Z,9Z,12Z,15Z,18Z,21Z)-THA + 0.0001 (7Z)-octadecenoic acid + 0.0001 (7Z)-tetradecenoic acid + 0.0001 (9E)-tetradecenoic acid + 0.0001 (9Z,12Z,15Z,18Z)-TTA + 0.0001 (9Z,12Z,15Z,18Z,21Z)-TPA + 0.0001 10,13,16,19-docosatetraenoic acid + 0.0001 10,13,16-docosatriynoic acid + 0.0001 12,15,18,21-tetracosatetraenoic acid + 0.0001 13,16,19-docosatrienoic acid + 0.0001 7-palmitoleic acid + 0.0001 8,11-eicosadienoic acid + 0.0001 9-eicosenoic acid + 0.0001 9-heptadecylenic acid + 0.0001 adrenic acid + 0.0082 arachidonate + 0.0001 behenic acid + 0.0001 cerotic acid + 0.0001 cis-cetoleic acid + 0.0001 cis-erucic acid + 0.0001 cis-gondoic acid + 0.0001 cis-vaccenic acid + 0.0041 DHA + 0.002 dihomo-gamma-linolenate + 0.0001 DPA + 0.0001 eicosanoate + 0.0001 elaidate + 0.001 EPA + 0.0001 gamma-linolenate + 0.0001 heneicosanoic acid + 0.0001 lauric acid + 0.0001 lignocerate + 0.1535 linoleate + 0.0092 linolenate + 0.0001 margaric acid + 0.0001 mead acid + 0.0338 myristic acid + 0.0001 nervonic acid + 0.0001 nonadecylic acid + 0.3837 oleate + 0.0001 omega-3-arachidonic acid + 0.3015 palmitate + 0.0522 palmitolate + 0.0001 pentadecylic acid + 0.0001 physeteric acid + 0.046 stearate + 0.0001 stearidonic acid + 0.0001 tricosanoic acid + 0.0001 tridecylic acid + 0.0001 ximenic acid  (extracellular)

4. MAR00477
   2 bile-PC pool + PC-LD pool + PE-LD pool → phospholipids extracellular pool  (extracellular)

5. MAR00685
   fatty acid-LD-TG1 pool (liver tissue) → 0.0001 (10Z)-heptadecenoic acid + 0.0001 (11Z,14Z)-eicosadienoic acid + 0.0001 (11Z,14Z,17Z)-eicosatrienoic acid + 0.0001 (13Z)-eicosenoic acid + 0.0001 (13Z)-octadecenoic acid + 0.0001 (13Z,16Z)-docosadienoic acid + 0.0001 (4Z,7Z,10Z,13Z,16Z)-DPA + 0.0001 (6Z,9Z)-octadecadienoic acid + 0.0001 (6Z,9Z,12Z,15Z,18Z)-TPA + 0.0001 (6Z,9Z,12Z,15Z,18Z,21Z)-THA + 0.0001 (7Z)-octadecenoic acid + 0.0001 (7Z)-tetradecenoic acid + 0.0001 (9E)-tetradecenoic acid + 0.0001 (9Z,12Z,15Z,18Z)-TTA + 0.0001 (9Z,12Z,15Z,18Z,21Z)-TPA + 0.0001 10,13,16,19-docosatetraenoic acid + 0.0001 10,13,16-docosatriynoic acid + 0.0001 12,15,18,21-tetracosatetraenoic acid + 0.0001 13,16,19-docosatrienoic acid + 0.0001 7-palmitoleic acid + 0.0001 8,11-eicosadienoic acid + 0.0001 9-eicosenoic acid + 0.0001 9-heptadecylenic acid + 0.0001 adrenic acid + 0.0024 arachidonate + 0.0001 behenic acid + 0.0001 cerotic acid + 0.0001 cis-cetoleic acid + 0.0001 cis-erucic acid + 0.0001 cis-gondoic acid + 0.0208 cis-vaccenic acid + 0.0005 DHA + 0.0013 dihomo-gamma-linolenate + 0.0017 DPA + 0.0001 eicosanoate + 0.0001 elaidate + 0.0013 EPA + 0.0048 gamma-linolenate + 0.0001 heneicosanoic acid + 0.0001 lauric acid + 0.0001 lignocerate + 0.0741 linoleate + 0.0037 linolenate + 0.0001 margaric acid + 0.0001 mead acid + 0.0096 myristic acid + 0.0001 nervonic acid + 0.0001 nonadecylic acid + 0.122 oleate + 0.0001 omega-3-arachidonic acid + 0.64 palmitate + 0.0286 palmitolate + 0.0001 pentadecylic acid + 0.0001 physeteric acid + 0.082 stearate + 0.0028 stearidonic acid + 0.0001 tricosanoic acid + 0.0001 tridecylic acid + 0.0001 ximenic acid  (cytosol)
   Evidence: PMID 16137923

6. MAR00688
   fatty acid-LD-PC pool (liver tissue) ⇌ 0.0005 (10Z)-heptadecenoic acid + 0.0005 (11Z,14Z)-eicosadienoic acid + 0.0005 (11Z,14Z,17Z)-eicosatrienoic acid + 0.0005 (13Z)-eicosenoic acid + 0.0005 (13Z)-octadecenoic acid + 0.0005 (13Z,16Z)-docosadienoic acid + 0.0039 (4Z,7Z,10Z,13Z,16Z)-DPA + 0.0005 (6Z,9Z)-octadecadienoic acid + 0.0005 (6Z,9Z,12Z,15Z,18Z)-TPA + 0.0005 (6Z,9Z,12Z,15Z,18Z,21Z)-THA + 0.0005 (7Z)-octadecenoic acid + 0.0005 (7Z)-tetradecenoic acid + 0.0005 (9E)-tetradecenoic acid + 0.0005 (9Z,12Z,15Z,18Z)-TTA + 0.0005 (9Z,12Z,15Z,18Z,21Z)-TPA + 0.0005 10,13,16,19-docosatetraenoic acid + 0.0005 10,13,16-docosatriynoic acid + 0.0005 12,15,18,21-tetracosatetraenoic acid + 0.0005 13,16,19-docosatrienoic acid + 0.0005 7-palmitoleic acid + 0.0005 8,11-eicosadienoic acid + 0.0005 9-eicosenoic acid + 0.0005 9-heptadecylenic acid + 0.0011 adrenic acid + 0.0709 arachidonate + 0.0005 behenic acid + 0.0005 cerotic acid + 0.0005 cis-cetoleic acid + 0.0005 cis-erucic acid + 0.0005 cis-gondoic acid + 0.0271 cis-vaccenic acid + 0.0252 DHA + 0.0228 dihomo-gamma-linolenate + 0.0056 DPA + 0.0005 eicosanoate + 0.0005 elaidate + 0.0109 EPA + 0.0036 gamma-linolenate + 0.0005 heneicosanoic acid + 0.0005 lauric acid + 0.0005 lignocerate + 0.2479 linoleate + 0.0047 linolenate + 0.0005 margaric acid + 0.0005 mead acid + 0.0054 myristic acid + 0.0005 nervonic acid + 0.0005 nonadecylic acid + 0.1143 oleate + 0.0178 omega-3-arachidonic acid + 0.2781 palmitate + 0.0105 palmitolate + 0.0005 pentadecylic acid + 0.0005 physeteric acid + 0.1271 stearate + 0.0026 stearidonic acid + 0.0005 tricosanoic acid + 0.0005 tridecylic acid + 0.0005 ximenic acid  (cytosol)
   Evidence: PMID 16137923

7. MAR00692
   fatty acid-LD-SM pool (liver tissue) ⇌ 0.002 (10Z)-heptadecenoic acid + 0.002 (11Z,14Z)-eicosadienoic acid + 0.002 (11Z,14Z,17Z)-eicosatrienoic acid + 0.002 (13Z)-eicosenoic acid + 0.002 (13Z)-octadecenoic acid + 0.002 (13Z,16Z)-docosadienoic acid + 0.002 (4Z,7Z,10Z,13Z,16Z)-DPA + 0.002 (6Z,9Z)-octadecadienoic acid + 0.002 (6Z,9Z,12Z,15Z,18Z)-TPA + 0.002 (6Z,9Z,12Z,15Z,18Z,21Z)-THA + 0.002 (7Z)-octadecenoic acid + 0.002 (7Z)-tetradecenoic acid + 0.002 (9E)-tetradecenoic acid + 0.002 (9Z,12Z,15Z,18Z)-TTA + 0.002 (9Z,12Z,15Z,18Z,21Z)-TPA + 0.002 10,13,16,19-docosatetraenoic acid + 0.002 10,13,16-docosatriynoic acid + 0.002 12,15,18,21-tetracosatetraenoic acid + 0.002 13,16,19-docosatrienoic acid + 0.002 7-palmitoleic acid + 0.002 8,11-eicosadienoic acid + 0.002 9-eicosenoic acid + 0.002 9-heptadecylenic acid + 0.002 adrenic acid + 0.0136 arachidonate + 0.002 behenic acid + 0.002 cerotic acid + 0.002 cis-cetoleic acid + 0.002 cis-erucic acid + 0.002 cis-gondoic acid + 0.0453 cis-vaccenic acid + 0.003 DHA + 0.002 dihomo-gamma-linolenate + 0.002 DPA + 0.002 eicosanoate + 0.002 elaidate + 0.0068 EPA + 0.002 gamma-linolenate + 0.002 heneicosanoic acid + 0.002 lauric acid + 0.002 lignocerate + 0.025 linoleate + 0.0075 linolenate + 0.002 margaric acid + 0.002 mead acid + 0.011 myristic acid + 0.002 nervonic acid + 0.002 nonadecylic acid + 0.061 oleate + 0.002 omega-3-arachidonic acid + 0.557 palmitate + 0.0358 palmitolate + 0.002 pentadecylic acid + 0.002 physeteric acid + 0.138 stearate + 0.002 stearidonic acid + 0.002 tricosanoic acid + 0.002 tridecylic acid + 0.002 ximenic acid  (cytosol)
   Evidence: PMID 16137923

8. Fatty acid pool formation and breakdown
   fatty acid pool ⇌ 0.0004 (10Z)-heptadecenoic acid + 0.0004 (11Z,14Z)-eicosadienoic acid + 0.0004 (11Z,14Z,17Z)-eicosatrienoic acid + 0.0004 (13Z)-eicosenoic acid + 0.0004 (13Z)-octadecenoic acid + 0.0004 (13Z,16Z)-docosadienoic acid + 0.0038 (4Z,7Z,10Z,13Z,16Z)-DPA + 0.0004 (6Z,9Z)-octadecadienoic acid + 0.0004 (6Z,9Z,12Z,15Z,18Z)-TPA + 0.0004 (6Z,9Z,12Z,15Z,18Z,21Z)-THA + 0.0004 (7Z)-octadecenoic acid + 0.0004 (7Z)-tetradecenoic acid + 0.0004 (9E)-tetradecenoic acid + 0.0004 (9Z,12Z,15Z,18Z)-TTA + 0.0004 (9Z,12Z,15Z,18Z,21Z)-TPA + 0.0004 10,13,16,19-docosatetraenoic acid + 0.0004 10,13,16-docosatriynoic acid + 0.0004 12,15,18,21-tetracosatetraenoic acid + 0.0004 13,16,19-docosatrienoic acid + 0.0004 7-palmitoleic acid + 0.0004 8,11-eicosadienoic acid + 0.0004 9-eicosenoic acid + 0.0004 9-heptadecylenic acid + 0.0014 adrenic acid + 0.1083 arachidonate + 0.0004 behenic acid + 0.0004 cerotic acid + 0.0004 cis-cetoleic acid + 0.0004 cis-erucic acid + 0.0004 cis-gondoic acid + 0.025 cis-vaccenic acid + 0.0278 DHA + 0.0215 dihomo-gamma-linolenate + 0.0059 DPA + 0.0004 eicosanoate + 0.0004 elaidate + 0.0116 EPA + 0.0029 gamma-linolenate + 0.0004 heneicosanoic acid + 0.0004 lauric acid + 0.0004 lignocerate + 0.1915 linoleate + 0.0084 linolenate + 0.0004 margaric acid + 0.0004 mead acid + 0.0133 myristic acid + 0.0004 nervonic acid + 0.0004 nonadecylic acid + 0.1545 oleate + 0.0115 omega-3-arachidonic acid + 0.222 palmitate + 0.0219 palmitolate + 0.0004 pentadecylic acid + 0.0004 physeteric acid + 0.1498 stearate + 0.0025 stearidonic acid + 0.0004 tricosanoic acid + 0.0004 tridecylic acid + 0.0004 ximenic acid  (cytosol)

9. MAR00686
   fatty acid-LD-TG2 pool (liver tissue) → 0.0001 (10Z)-heptadecenoic acid + 0.0001 (11Z,14Z)-eicosadienoic acid + 0.0001 (11Z,14Z,17Z)-eicosatrienoic acid + 0.0001 (13Z)-eicosenoic acid + 0.0001 (13Z)-octadecenoic acid + 0.0001 (13Z,16Z)-docosadienoic acid + 0.0016 (4Z,7Z,10Z,13Z,16Z)-DPA + 0.0001 (6Z,9Z)-octadecadienoic acid + 0.0001 (6Z,9Z,12Z,15Z,18Z)-TPA + 0.0001 (6Z,9Z,12Z,15Z,18Z,21Z)-THA + 0.0001 (7Z)-octadecenoic acid + 0.0001 (7Z)-tetradecenoic acid + 0.0001 (9E)-tetradecenoic acid + 0.0001 (9Z,12Z,15Z,18Z)-TTA + 0.0001 (9Z,12Z,15Z,18Z,21Z)-TPA + 0.0001 10,13,16,19-docosatetraenoic acid + 0.0001 10,13,16-docosatriynoic acid + 0.0001 12,15,18,21-tetracosatetraenoic acid + 0.0001 13,16,19-docosatrienoic acid + 0.0001 7-palmitoleic acid + 0.0001 8,11-eicosadienoic acid + 0.0001 9-eicosenoic acid + 0.0001 9-heptadecylenic acid + 0.0032 adrenic acid + 0.0521 arachidonate + 0.0001 behenic acid + 0.0001 cerotic acid + 0.0001 cis-cetoleic acid + 0.0001 cis-erucic acid + 0.0001 cis-gondoic acid + 0.0217 cis-vaccenic acid + 0.0081 DHA + 0.0023 dihomo-gamma-linolenate + 0.0018 DPA + 0.0001 eicosanoate + 0.0001 elaidate + 0.0003 EPA + 0.003 gamma-linolenate + 0.0001 heneicosanoic acid + 0.0001 lauric acid + 0.0001 lignocerate + 0.281 linoleate + 0.0119 linolenate + 0.0001 margaric acid + 0.0001 mead acid + 0.0024 myristic acid + 0.0001 nervonic acid + 0.0001 nonadecylic acid + 0.4226 oleate + 0.0001 omega-3-arachidonic acid + 0.12 palmitate + 0.0229 palmitolate + 0.0001 pentadecylic acid + 0.0001 physeteric acid + 0.0384 stearate + 0.0025 stearidonic acid + 0.0001 tricosanoic acid + 0.0001 tridecylic acid + 0.0001 ximenic acid  (cytosol)
   Evidence: PMID 16137923

10. MAR00687
   fatty acid-LD-TG3 pool (liver tissue) → 0.0001 (10Z)-heptadecenoic acid + 0.0001 (11Z,14Z)-eicosadienoic acid + 0.0001 (11Z,14Z,17Z)-eicosatrienoic acid + 0.0001 (13Z)-eicosenoic acid + 0.0001 (13Z)-octadecenoic acid + 0.0001 (13Z,16Z)-docosadienoic acid + 0.0011 (4Z,7Z,10Z,13Z,16Z)-DPA + 0.0001 (6Z,9Z)-octadecadienoic acid + 0.0001 (6Z,9Z,12Z,15Z,18Z)-TPA + 0.0001 (6Z,9Z,12Z,15Z,18Z,21Z)-THA + 0.0001 (7Z)-octadecenoic acid + 0.0001 (7Z)-tetradecenoic acid + 0.0001 (9E)-tetradecenoic acid + 0.0001 (9Z,12Z,15Z,18Z)-TTA + 0.0001 (9Z,12Z,15Z,18Z,21Z)-TPA + 0.0001 10,13,16,19-docosatetraenoic acid + 0.0001 10,13,16-docosatriynoic acid + 0.0001 12,15,18,21-tetracosatetraenoic acid + 0.0001 13,16,19-docosatrienoic acid + 0.0001 7-palmitoleic acid + 0.0001 8,11-eicosadienoic acid + 0.0001 9-eicosenoic acid + 0.0001 9-heptadecylenic acid + 0.0022 adrenic acid + 0.0264 arachidonate + 0.0001 behenic acid + 0.0001 cerotic acid + 0.0001 cis-cetoleic acid + 0.0001 cis-erucic acid + 0.0001 cis-gondoic acid + 0.0194 cis-vaccenic acid + 0.0221 DHA + 0.0141 dihomo-gamma-linolenate + 0.0038 DPA + 0.0001 eicosanoate + 0.0001 elaidate + 0.0035 EPA + 0.0081 gamma-linolenate + 0.0001 heneicosanoic acid + 0.0001 lauric acid + 0.0001 lignocerate + 0.278 linoleate + 0.0023 linolenate + 0.0001 margaric acid + 0.0001 mead acid + 0.003 myristic acid + 0.0001 nervonic acid + 0.0001 nonadecylic acid + 0.4519 oleate + 0.0001 omega-3-arachidonic acid + 0.0849 palmitate + 0.014 palmitolate + 0.0001 pentadecylic acid + 0.0001 physeteric acid + 0.0584 stearate + 0.0026 stearidonic acid + 0.0001 tricosanoic acid + 0.0001 tridecylic acid + 0.0001 ximenic acid  (cytosol)
   Evidence: PMID 16137923

11. MAR00689
   fatty acid-LD-PE pool (liver tissue) → 0.0005 (10Z)-heptadecenoic acid + 0.0005 (11Z,14Z)-eicosadienoic acid + 0.0005 (11Z,14Z,17Z)-eicosatrienoic acid + 0.0005 (13Z)-eicosenoic acid + 0.0005 (13Z)-octadecenoic acid + 0.0005 (13Z,16Z)-docosadienoic acid + 0.0052 (4Z,7Z,10Z,13Z,16Z)-DPA + 0.0005 (6Z,9Z)-octadecadienoic acid + 0.0005 (6Z,9Z,12Z,15Z,18Z)-TPA + 0.0005 (6Z,9Z,12Z,15Z,18Z,21Z)-THA + 0.0005 (7Z)-octadecenoic acid + 0.0005 (7Z)-tetradecenoic acid + 0.0005 (9E)-tetradecenoic acid + 0.0005 (9Z,12Z,15Z,18Z)-TTA + 0.0005 (9Z,12Z,15Z,18Z,21Z)-TPA + 0.0005 10,13,16,19-docosatetraenoic acid + 0.0005 10,13,16-docosatriynoic acid + 0.0005 12,15,18,21-tetracosatetraenoic acid + 0.0005 13,16,19-docosatrienoic acid + 0.0005 7-palmitoleic acid + 0.0005 8,11-eicosadienoic acid + 0.0005 9-eicosenoic acid + 0.0005 9-heptadecylenic acid + 0.0007 adrenic acid + 0.2125 arachidonate + 0.0005 behenic acid + 0.0005 cerotic acid + 0.0005 cis-cetoleic acid + 0.0005 cis-erucic acid + 0.0005 cis-gondoic acid + 0.0285 cis-vaccenic acid + 0.0459 DHA + 0.0411 dihomo-gamma-linolenate + 0.0067 DPA + 0.0005 eicosanoate + 0.0005 elaidate + 0.0221 EPA + 0.0011 gamma-linolenate + 0.0005 heneicosanoic acid + 0.0005 lauric acid + 0.0005 lignocerate + 0.1312 linoleate + 0.0166 linolenate + 0.0005 margaric acid + 0.0005 mead acid + 0.0319 myristic acid + 0.0005 nervonic acid + 0.0005 nonadecylic acid + 0.0619 oleate + 0.0163 omega-3-arachidonic acid + 0.1243 palmitate + 0.0327 palmitolate + 0.0005 pentadecylic acid + 0.0005 physeteric acid + 0.1983 stearate + 0.0025 stearidonic acid + 0.0005 tricosanoic acid + 0.0005 tridecylic acid + 0.0005 ximenic acid  (cytosol)
   Evidence: PMID 16137923

12. MAR00690
   fatty acid-LD-PS pool (liver tissue) → 0.0005 (10Z)-heptadecenoic acid + 0.0005 (11Z,14Z)-eicosadienoic acid + 0.0005 (11Z,14Z,17Z)-eicosatrienoic acid + 0.0005 (13Z)-eicosenoic acid + 0.0005 (13Z)-octadecenoic acid + 0.0005 (13Z,16Z)-docosadienoic acid + 0.0055 (4Z,7Z,10Z,13Z,16Z)-DPA + 0.0005 (6Z,9Z)-octadecadienoic acid + 0.0005 (6Z,9Z,12Z,15Z,18Z)-TPA + 0.0005 (6Z,9Z,12Z,15Z,18Z,21Z)-THA + 0.0005 (7Z)-octadecenoic acid + 0.0005 (7Z)-tetradecenoic acid + 0.0005 (9E)-tetradecenoic acid + 0.0005 (9Z,12Z,15Z,18Z)-TTA + 0.0005 (9Z,12Z,15Z,18Z,21Z)-TPA + 0.0005 10,13,16,19-docosatetraenoic acid + 0.0005 10,13,16-docosatriynoic acid + 0.0005 12,15,18,21-tetracosatetraenoic acid + 0.0005 13,16,19-docosatrienoic acid + 0.0005 7-palmitoleic acid + 0.0005 8,11-eicosadienoic acid + 0.0005 9-eicosenoic acid + 0.0005 9-heptadecylenic acid + 0.0043 adrenic acid + 0.2005 arachidonate + 0.0005 behenic acid + 0.0005 cerotic acid + 0.0005 cis-cetoleic acid + 0.0005 cis-erucic acid + 0.0005 cis-gondoic acid + 0.0131 cis-vaccenic acid + 0.0931 DHA + 0.0089 dihomo-gamma-linolenate + 0.0329 DPA + 0.0005 eicosanoate + 0.0005 elaidate + 0.0286 EPA + 0.0011 gamma-linolenate + 0.0005 heneicosanoic acid + 0.0005 lauric acid + 0.0005 lignocerate + 0.0177 linoleate + 0.0035 linolenate + 0.0005 margaric acid + 0.0005 mead acid + 0.0055 myristic acid + 0.0005 nervonic acid + 0.0005 nonadecylic acid + 0.0323 oleate + 0.0174 omega-3-arachidonic acid + 0.0337 palmitate + 0.0058 palmitolate + 0.0005 pentadecylic acid + 0.0005 physeteric acid + 0.4731 stearate + 0.0025 stearidonic acid + 0.0005 tricosanoic acid + 0.0005 tridecylic acid + 0.0005 ximenic acid  (cytosol)
   Evidence: PMID 16137923

13. MAR00691
   fatty acid-LD-PI pool (liver tissue) → 0.0005 (10Z)-heptadecenoic acid + 0.0005 (11Z,14Z)-eicosadienoic acid + 0.0005 (11Z,14Z,17Z)-eicosatrienoic acid + 0.0005 (13Z)-eicosenoic acid + 0.0005 (13Z)-octadecenoic acid + 0.0005 (13Z,16Z)-docosadienoic acid + 0.0124 (4Z,7Z,10Z,13Z,16Z)-DPA + 0.0005 (6Z,9Z)-octadecadienoic acid + 0.0005 (6Z,9Z,12Z,15Z,18Z)-TPA + 0.0005 (6Z,9Z,12Z,15Z,18Z,21Z)-THA + 0.0005 (7Z)-octadecenoic acid + 0.0005 (7Z)-tetradecenoic acid + 0.0005 (9E)-tetradecenoic acid + 0.0005 (9Z,12Z,15Z,18Z)-TTA + 0.0005 (9Z,12Z,15Z,18Z,21Z)-TPA + 0.0005 10,13,16,19-docosatetraenoic acid + 0.0005 10,13,16-docosatriynoic acid + 0.0005 12,15,18,21-tetracosatetraenoic acid + 0.0005 13,16,19-docosatrienoic acid + 0.0005 7-palmitoleic acid + 0.0005 8,11-eicosadienoic acid + 0.0005 9-eicosenoic acid + 0.0005 9-heptadecylenic acid + 0.0031 adrenic acid + 0.2118 arachidonate + 0.0005 behenic acid + 0.0005 cerotic acid + 0.0005 cis-cetoleic acid + 0.0005 cis-erucic acid + 0.0005 cis-gondoic acid + 0.0266 cis-vaccenic acid + 0.0269 DHA + 0.0228 dihomo-gamma-linolenate + 0.0101 DPA + 0.0005 eicosanoate + 0.0005 elaidate + 0.0043 EPA + 0.0012 gamma-linolenate + 0.0005 heneicosanoic acid + 0.0005 lauric acid + 0.0005 lignocerate + 0.0678 linoleate + 0.0019 linolenate + 0.0005 margaric acid + 0.0005 mead acid + 0.0056 myristic acid + 0.0005 nervonic acid + 0.0005 nonadecylic acid + 0.136 oleate + 0.0179 omega-3-arachidonic acid + 0.0678 palmitate + 0.0053 palmitolate + 0.0005 pentadecylic acid + 0.0005 physeteric acid + 0.3553 stearate + 0.0027 stearidonic acid + 0.0005 tricosanoic acid + 0.0005 tridecylic acid + 0.0005 ximenic acid  (cytosol)
   Evidence: PMID 16137923

14. MAR01185
   4(R)-hydroxy-dodec-(6Z)-enoate + CoA → (2E)-dodecenoyl-CoA + H+ + O2  (mitochondria)

15. MAR01227
   4(S)-hydroxy-dodec-(6Z)-enoate + CoA → (2E)-dodecenoyl-CoA + H+ + O2  (mitochondria)

16. MAR05233
   HDL remnant → 2 apoA1 + 30 H+ + 90 PC-LD pool + 25 PE-LD pool + 30 PS-LD pool + 75 SM pool  (lysosome)

17. MAR05234
   2 apoA1 + 20 cholesterol + 160 cholesterol-ester pool + 30 H+ + 90 PC-LD pool + 25 PE-LD pool + 30 PS-LD pool + 75 SM pool → HDL  (endoplasmic reticulum)

18. MAR05238
   LDL remnant → 25 2-lysolecithin pool + apoB100 + 110 CDP-diacylglycerol-LD-PI pool + 220 H+ + 425 PC-LD pool + 30 PE-LD pool + 160 SM pool  (lysosome)

19. MAR05239
   25 2-lysolecithin pool + apoB100 + 110 CDP-diacylglycerol-LD-PI pool + 680 cholesterol + 1515 cholesterol-ester pool + 220 H+ + 425 PC-LD pool + 30 PE-LD pool + 160 SM pool → LDL  (endoplasmic reticulum)

20. MAR05243
   VLDL remnant → 165 2-lysolecithin pool + apoB100 + 7 apoE + 500 cholesterol + 1645 cholesterol-ester pool + H+ + 2165 PC-LD pool + 185 PE-LD pool + PI pool + 755 SM pool  (lysosome)

21. cholesterol-ester pool formation and breakdown
   cholesterol-ester pool ⇌ 0.0004 cholesterol-ester-10,13,16,19-docosa + 0.0004 cholesterol-ester-10,13,16-docosa + 0.0004 cholesterol-ester-10-hepta + 0.0004 cholesterol-ester-11,14,17-eico + 0.0004 cholesterol-ester-11,14-eicosa + 0.0004 cholesterol-ester-11-docose + 0.0004 cholesterol-ester-11-eico + 0.0004 cholesterol-ester-12,15,18,21-tetracosa + 0.0004 cholesterol-ester-13,16,19-doco + 0.0004 cholesterol-ester-13,16-docosa + 0.0004 cholesterol-ester-13-docose + 0.0004 cholesterol-ester-13-eicose + 0.0004 cholesterol-ester-13-octade + 0.0004 cholesterol-ester-15-tetra + 0.0278 cholesterol-ester-4,7,10,13,16,19-doco + 0.0038 cholesterol-ester-4,7,10,13,16-docosa + 0.0116 cholesterol-ester-5,8,11,14,17-eico + 0.0004 cholesterol-ester-5,8,11-eico + 0.0004 cholesterol-ester-5-tetra + 0.0004 cholesterol-ester-6,9,12,15,18,21-tetra + 0.0004 cholesterol-ester-6,9,12,15,18-tetraco + 0.0025 cholesterol-ester-6,9,12,15-octa + 0.0004 cholesterol-ester-6,9-octa + 0.0059 cholesterol-ester-7,10,13,16,19-docosa + 0.0014 cholesterol-ester-7,10,13,16-docosa + 0.0004 cholesterol-ester-7-hexa + 0.0004 cholesterol-ester-7-octade + 0.0004 cholesterol-ester-7-tetrade + 0.0115 cholesterol-ester-8,11,14,17-eico + 0.0004 cholesterol-ester-8,11-eico + 0.0004 cholesterol-ester-9,12,15,18,21-tetra + 0.0004 cholesterol-ester-9,12,15,18-tetraco + 0.0004 cholesterol-ester-9-eicose + 0.0004 cholesterol-ester-9-heptade + 0.0004 cholesterol-ester-9-octa + 0.0004 cholesterol-ester-9-tetrade + 0.1083 cholesterol-ester-arach + 0.025 cholesterol-ester-cis-vac + 0.0215 cholesterol-ester-dihomo-gamma + 0.0004 cholesterol-ester-docosa + 0.0004 cholesterol-ester-eico + 0.0029 cholesterol-ester-gamma-lin + 0.0004 cholesterol-ester-heneico + 0.0004 cholesterol-ester-hepta + 0.0004 cholesterol-ester-hexacosa + 0.0004 cholesterol-ester-hexecose + 0.0004 cholesterol-ester-laur + 0.1915 cholesterol-ester-lin + 0.0084 cholesterol-ester-linolen + 0.0133 cholesterol-ester-myrist + 0.0004 cholesterol-ester-nanode + 0.1545 cholesterol-ester-ol + 0.222 cholesterol-ester-palm + 0.0219 cholesterol-ester-palmn + 0.0004 cholesterol-ester-penta + 0.1498 cholesterol-ester-stea + 0.0004 cholesterol-ester-tetraco + 0.0004 cholesterol-ester-trico + 0.0004 cholesterol-ester-tridec  (lysosome)

22. MAR05244
   165 2-lysolecithin pool + apoB100 + 7 apoE + 500 cholesterol + 1645 cholesterol-ester pool + H+ + 2165 PC-LD pool + 185 PE-LD pool + PI pool + 755 SM pool + 10385 TAG-VLDL pool → VLDL  (endoplasmic reticulum)

23. MAR05247
   chylomicron remnant → 2-lysolecithin pool + apoB48 + apoE + 2 cholesterol + 3 cholesterol-ester pool + 2 H+ + PC-LD pool + PE-LD pool + PI pool + PS-LD pool + SM pool + 90 TAG-chylomicron pool  (lysosome)

24. MAR05257
   fatty acid-LD-PC pool (liver tissue) → 0.0005 (10Z)-heptadecenoic acid + 0.0005 (11Z,14Z)-eicosadienoic acid + 0.0005 (11Z,14Z,17Z)-eicosatrienoic acid + 0.0005 (13Z)-eicosenoic acid + 0.0005 (13Z)-octadecenoic acid + 0.0005 (13Z,16Z)-docosadienoic acid + 0.0039 (4Z,7Z,10Z,13Z,16Z)-DPA + 0.0005 (6Z,9Z)-octadecadienoic acid + 0.0005 (6Z,9Z,12Z,15Z,18Z)-TPA + 0.0005 (6Z,9Z,12Z,15Z,18Z,21Z)-THA + 0.0005 (7Z)-octadecenoic acid + 0.0005 (7Z)-tetradecenoic acid + 0.0005 (9E)-tetradecenoic acid + 0.0005 (9Z,12Z,15Z,18Z)-TTA + 0.0005 (9Z,12Z,15Z,18Z,21Z)-TPA + 0.0005 10,13,16,19-docosatetraenoic acid + 0.0005 10,13,16-docosatriynoic acid + 0.0005 12,15,18,21-tetracosatetraenoic acid + 0.0005 13,16,19-docosatrienoic acid + 0.0005 7-palmitoleic acid + 0.0005 8,11-eicosadienoic acid + 0.0005 9-eicosenoic acid + 0.0005 9-heptadecylenic acid + 0.0011 adrenic acid + 0.0709 arachidonate + 0.0005 behenic acid + 0.0005 cerotic acid + 0.0005 cis-cetoleic acid + 0.0005 cis-erucic acid + 0.0005 cis-gondoic acid + 0.0271 cis-vaccenic acid + 0.0252 DHA + 0.0228 dihomo-gamma-linolenate + 0.0056 DPA + 0.0005 eicosanoate + 0.0005 elaidate + 0.0109 EPA + 0.0036 gamma-linolenate + 0.0005 heneicosanoic acid + 0.0005 lauric acid + 0.0005 lignocerate + 0.2479 linoleate + 0.0047 linolenate + 0.0005 margaric acid + 0.0005 mead acid + 0.0054 myristic acid + 0.0005 nervonic acid + 0.0005 nonadecylic acid + 0.1143 oleate + 0.0178 omega-3-arachidonic acid + 0.2781 palmitate + 0.0105 palmitolate + 0.0005 pentadecylic acid + 0.0005 physeteric acid + 0.1271 stearate + 0.0026 stearidonic acid + 0.0005 tricosanoic acid + 0.0005 tridecylic acid + 0.0005 ximenic acid  (endoplasmic reticulum)
   Evidence: PMID 16137923

25. Fatty acid pool formation and breakdown
   fatty acid pool ⇌ 0.0004 (10Z)-heptadecenoic acid + 0.0004 (11Z,14Z)-eicosadienoic acid + 0.0004 (11Z,14Z,17Z)-eicosatrienoic acid + 0.0004 (13Z)-eicosenoic acid + 0.0004 (13Z)-octadecenoic acid + 0.0004 (13Z,16Z)-docosadienoic acid + 0.0038 (4Z,7Z,10Z,13Z,16Z)-DPA + 0.0004 (6Z,9Z)-octadecadienoic acid + 0.0004 (6Z,9Z,12Z,15Z,18Z)-TPA + 0.0004 (6Z,9Z,12Z,15Z,18Z,21Z)-THA + 0.0004 (7Z)-octadecenoic acid + 0.0004 (7Z)-tetradecenoic acid + 0.0004 (9E)-tetradecenoic acid + 0.0004 (9Z,12Z,15Z,18Z)-TTA + 0.0004 (9Z,12Z,15Z,18Z,21Z)-TPA + 0.0004 10,13,16,19-docosatetraenoic acid + 0.0004 10,13,16-docosatriynoic acid + 0.0004 12,15,18,21-tetracosatetraenoic acid + 0.0004 13,16,19-docosatrienoic acid + 0.0004 7-palmitoleic acid + 0.0004 8,11-eicosadienoic acid + 0.0004 9-eicosenoic acid + 0.0004 9-heptadecylenic acid + 0.0014 adrenic acid + 0.1083 arachidonate + 0.0004 behenic acid + 0.0004 cerotic acid + 0.0004 cis-cetoleic acid + 0.0004 cis-erucic acid + 0.0004 cis-gondoic acid + 0.025 cis-vaccenic acid + 0.0278 DHA + 0.0215 dihomo-gamma-linolenate + 0.0059 DPA + 0.0004 eicosanoate + 0.0004 elaidate + 0.0116 EPA + 0.0029 gamma-linolenate + 0.0004 heneicosanoic acid + 0.0004 lauric acid + 0.0004 lignocerate + 0.1915 linoleate + 0.0084 linolenate + 0.0004 margaric acid + 0.0004 mead acid + 0.0133 myristic acid + 0.0004 nervonic acid + 0.0004 nonadecylic acid + 0.1545 oleate + 0.0115 omega-3-arachidonic acid + 0.222 palmitate + 0.0219 palmitolate + 0.0004 pentadecylic acid + 0.0004 physeteric acid + 0.1498 stearate + 0.0025 stearidonic acid + 0.0004 tricosanoic acid + 0.0004 tridecylic acid + 0.0004 ximenic acid  (endoplasmic reticulum)

26. MAR09022
   TAG-extraction → 0.5 TAG-chylomicron pool + 0.5 TAG-VLDL pool  (extracellular)

27. MAR00031
   0.19 1,2-diacylglycerol-LD-TAG pool + 0.0014 1-acyl-PE pool + 0.0024 1-radyl-2-acyl-sn-glycero-3-phosphocholine + 0.0006 2-lysolecithin pool + 0.005 cholesterol + 0.34 cholesterol-ester pool + 0.0008 O-1-alk-1-enyl-2-acyl-sn-glycero-3-phosphoethanolamine + 0.0092 PC-LD pool + 0.0034 PE-LD pool + 0.0016 PI pool + 0.0002 PS-LD pool + 0.0004 SM pool + 0.44 TAG-LD pool + 0.005 fatty acid pool → lipid droplet  (cytosol)
   Genes: V3C99_005029

28. 1-acylglycerol-3-phosphate pool formation and breakdown
   1-acylglycerol-3P pool ⇌ 0.0004 1-acylglycerol-3P-10,13,16,19-doco + 0.0004 1-acylglycerol-3P-10,13,16-docosa + 0.0004 1-acylglycerol-3P-10-heptade + 0.0004 1-acylglycerol-3P-11,14,17-eico + 0.0004 1-acylglycerol-3P-11,14-eicosa + 0.0004 1-acylglycerol-3P-11-docose + 0.0004 1-acylglycerol-3P-11-eico + 0.0004 1-acylglycerol-3P-12,15,18,21-tetra + 0.0004 1-acylglycerol-3P-13,16,19-doco + 0.0004 1-acylglycerol-3P-13,16-docosa + 0.0004 1-acylglycerol-3P-13-docose + 0.0004 1-acylglycerol-3P-13-eicose + 0.0004 1-acylglycerol-3P-13-octade + 0.0004 1-acylglycerol-3P-15-tetra + 0.0278 1-acylglycerol-3P-4,7,10,13,16,19-doco + 0.0038 1-acylglycerol-3P-4,7,10,13,16-docosa + 0.0116 1-acylglycerol-3P-5,8,11,14,17-eico + 0.0004 1-acylglycerol-3P-5,8,11-eico + 0.0004 1-acylglycerol-3P-5-tetrade + 0.0004 1-acylglycerol-3P-6,9,12,15,18,21-tetra + 0.0004 1-acylglycerol-3P-6,9,12,15,18-tetraco + 0.0025 1-acylglycerol-3P-6,9,12,15-octa + 0.0004 1-acylglycerol-3P-6,9-octa + 0.0059 1-acylglycerol-3P-7,10,13,16,19-docosa + 0.0014 1-acylglycerol-3P-7,10,13,16-docosa + 0.0004 1-acylglycerol-3P-7-hexade + 0.0004 1-acylglycerol-3P-7-octade + 0.0004 1-acylglycerol-3P-7-tetrade + 0.0115 1-acylglycerol-3P-8,11,14,17-eico + 0.0004 1-acylglycerol-3P-8,11-eico + 0.0004 1-acylglycerol-3P-9,12,15,18,21-tetra + 0.0004 1-acylglycerol-3P-9,12,15,18-tetraco + 0.0004 1-acylglycerol-3P-9-eicose + 0.0004 1-acylglycerol-3P-9-heptade + 0.0004 1-acylglycerol-3P-9-octade + 0.0004 1-acylglycerol-3P-9-tetrade + 0.1083 1-acylglycerol-3P-arach + 0.025 1-acylglycerol-3P-cis-vac + 0.0215 1-acylglycerol-3P-dihomo-gamma + 0.0004 1-acylglycerol-3P-docosa + 0.0004 1-acylglycerol-3P-eico + 0.0029 1-acylglycerol-3P-gamma-lin + 0.0004 1-acylglycerol-3P-heneico + 0.0004 1-acylglycerol-3P-heptade + 0.0004 1-acylglycerol-3P-hexacosa + 0.0004 1-acylglycerol-3P-hexecose + 0.0004 1-acylglycerol-3P-laur + 0.1915 1-acylglycerol-3P-lin + 0.0084 1-acylglycerol-3P-linolen + 0.0133 1-acylglycerol-3P-myrist + 0.0004 1-acylglycerol-3P-nanode + 0.1545 1-acylglycerol-3P-ol + 0.222 1-acylglycerol-3P-palm + 0.0219 1-acylglycerol-3P-palmn + 0.0004 1-acylglycerol-3P-pentade + 0.1498 1-acylglycerol-3P-stea + 0.0004 1-acylglycerol-3P-tetraco + 0.0004 1-acylglycerol-3P-trico + 0.0004 1-acylglycerol-3P-tridec  (cytosol)

29. MAR00555
   0.0001 1-acylglycerol-3P-10,13,16,19-doco + 0.0001 1-acylglycerol-3P-10,13,16-docosa + 0.0001 1-acylglycerol-3P-10-heptade + 0.0001 1-acylglycerol-3P-11,14,17-eico + 0.0001 1-acylglycerol-3P-11,14-eicosa + 0.0001 1-acylglycerol-3P-11-docose + 0.0001 1-acylglycerol-3P-11-eico + 0.0001 1-acylglycerol-3P-12,15,18,21-tetra + 0.0001 1-acylglycerol-3P-13,16,19-doco + 0.0001 1-acylglycerol-3P-13,16-docosa + 0.0001 1-acylglycerol-3P-13-docose + 0.0001 1-acylglycerol-3P-13-eicose + 0.0001 1-acylglycerol-3P-13-octade + 0.0001 1-acylglycerol-3P-15-tetra + 0.0005 1-acylglycerol-3P-4,7,10,13,16,19-doco + 0.0001 1-acylglycerol-3P-4,7,10,13,16-docosa + 0.0013 1-acylglycerol-3P-5,8,11,14,17-eico + 0.0001 1-acylglycerol-3P-5,8,11-eico + 0.0001 1-acylglycerol-3P-5-tetrade + 0.0001 1-acylglycerol-3P-6,9,12,15,18,21-tetra + 0.0001 1-acylglycerol-3P-6,9,12,15,18-tetraco + 0.0028 1-acylglycerol-3P-6,9,12,15-octa + 0.0001 1-acylglycerol-3P-6,9-octa + 0.0017 1-acylglycerol-3P-7,10,13,16,19-docosa + 0.0001 1-acylglycerol-3P-7,10,13,16-docosa + 0.0286 1-acylglycerol-3P-7-hexade + 0.0001 1-acylglycerol-3P-7-octade + 0.0001 1-acylglycerol-3P-7-tetrade + 0.0001 1-acylglycerol-3P-8,11,14,17-eico + 0.0001 1-acylglycerol-3P-8,11-eico + 0.0001 1-acylglycerol-3P-9,12,15,18,21-tetra + 0.0001 1-acylglycerol-3P-9,12,15,18-tetraco + 0.0001 1-acylglycerol-3P-9-eicose + 0.0001 1-acylglycerol-3P-9-heptade + 0.0001 1-acylglycerol-3P-9-octade + 0.0001 1-acylglycerol-3P-9-tetrade + 0.0024 1-acylglycerol-3P-arach + 0.0208 1-acylglycerol-3P-cis-vac + 0.0013 1-acylglycerol-3P-dihomo-gamma + 0.0001 1-acylglycerol-3P-docosa + 0.0001 1-acylglycerol-3P-eico + 0.0048 1-acylglycerol-3P-gamma-lin + 0.0001 1-acylglycerol-3P-heneico + 0.0001 1-acylglycerol-3P-heptade + 0.0001 1-acylglycerol-3P-hexacosa + 0.0001 1-acylglycerol-3P-hexecose + 0.0001 1-acylglycerol-3P-laur + 0.0741 1-acylglycerol-3P-lin + 0.0037 1-acylglycerol-3P-linolen + 0.0096 1-acylglycerol-3P-myrist + 0.0001 1-acylglycerol-3P-nanode + 0.122 1-acylglycerol-3P-ol + 0.64 1-acylglycerol-3P-palm + 0.0001 1-acylglycerol-3P-palmn + 0.0001 1-acylglycerol-3P-pentade + 0.082 1-acylglycerol-3P-stea + 0.0001 1-acylglycerol-3P-tetraco + 0.0001 1-acylglycerol-3P-trico + 0.0001 1-acylglycerol-3P-tridec → 1-acylglycerol-3P-LD-TG1 pool (liver tissue)  (cytosol)
   Evidence: PMID 16137923

30. MAR00556
   0.0005 1-acylglycerol-3P-10,13,16,19-doco + 0.0005 1-acylglycerol-3P-10,13,16-docosa + 0.0005 1-acylglycerol-3P-10-heptade + 0.0005 1-acylglycerol-3P-11,14,17-eico + 0.0005 1-acylglycerol-3P-11,14-eicosa + 0.0005 1-acylglycerol-3P-11-docose + 0.0005 1-acylglycerol-3P-11-eico + 0.0005 1-acylglycerol-3P-12,15,18,21-tetra + 0.0005 1-acylglycerol-3P-13,16,19-doco + 0.0005 1-acylglycerol-3P-13,16-docosa + 0.0005 1-acylglycerol-3P-13-docose + 0.0005 1-acylglycerol-3P-13-eicose + 0.0005 1-acylglycerol-3P-13-octade + 0.0005 1-acylglycerol-3P-15-tetra + 0.0252 1-acylglycerol-3P-4,7,10,13,16,19-doco + 0.0039 1-acylglycerol-3P-4,7,10,13,16-docosa + 0.0109 1-acylglycerol-3P-5,8,11,14,17-eico + 0.0005 1-acylglycerol-3P-5,8,11-eico + 0.0005 1-acylglycerol-3P-5-tetrade + 0.0005 1-acylglycerol-3P-6,9,12,15,18,21-tetra + 0.0005 1-acylglycerol-3P-6,9,12,15,18-tetraco + 0.0026 1-acylglycerol-3P-6,9,12,15-octa + 0.0005 1-acylglycerol-3P-6,9-octa + 0.0056 1-acylglycerol-3P-7,10,13,16,19-docosa + 0.0011 1-acylglycerol-3P-7,10,13,16-docosa + 0.0105 1-acylglycerol-3P-7-hexade + 0.0005 1-acylglycerol-3P-7-octade + 0.0005 1-acylglycerol-3P-7-tetrade + 0.0178 1-acylglycerol-3P-8,11,14,17-eico + 0.0005 1-acylglycerol-3P-8,11-eico + 0.0005 1-acylglycerol-3P-9,12,15,18,21-tetra + 0.0005 1-acylglycerol-3P-9,12,15,18-tetraco + 0.0005 1-acylglycerol-3P-9-eicose + 0.0005 1-acylglycerol-3P-9-heptade + 0.0005 1-acylglycerol-3P-9-octade + 0.0005 1-acylglycerol-3P-9-tetrade + 0.0709 1-acylglycerol-3P-arach + 0.0271 1-acylglycerol-3P-cis-vac + 0.0228 1-acylglycerol-3P-dihomo-gamma + 0.0005 1-acylglycerol-3P-docosa + 0.0005 1-acylglycerol-3P-eico + 0.0036 1-acylglycerol-3P-gamma-lin + 0.0005 1-acylglycerol-3P-heneico + 0.0005 1-acylglycerol-3P-heptade + 0.0005 1-acylglycerol-3P-hexacosa + 0.0005 1-acylglycerol-3P-hexecose + 0.0005 1-acylglycerol-3P-laur + 0.2479 1-acylglycerol-3P-lin + 0.0047 1-acylglycerol-3P-linolen + 0.0054 1-acylglycerol-3P-myrist + 0.0005 1-acylglycerol-3P-nanode + 0.1143 1-acylglycerol-3P-ol + 0.2781 1-acylglycerol-3P-palm + 0.0005 1-acylglycerol-3P-palmn + 0.0005 1-acylglycerol-3P-pentade + 0.1271 1-acylglycerol-3P-stea + 0.0005 1-acylglycerol-3P-tetraco + 0.0005 1-acylglycerol-3P-trico + 0.0005 1-acylglycerol-3P-tridec → 1-acylglycerol-3P-LD-PC pool (liver tissue)  (cytosol)
   Evidence: PMID 16137924

31. MAR00557
   0.0005 1-acylglycerol-3P-10,13,16,19-doco + 0.0005 1-acylglycerol-3P-10,13,16-docosa + 0.0005 1-acylglycerol-3P-10-heptade + 0.0005 1-acylglycerol-3P-11,14,17-eico + 0.0005 1-acylglycerol-3P-11,14-eicosa + 0.0005 1-acylglycerol-3P-11-docose + 0.0005 1-acylglycerol-3P-11-eico + 0.0005 1-acylglycerol-3P-12,15,18,21-tetra + 0.0005 1-acylglycerol-3P-13,16,19-doco + 0.0005 1-acylglycerol-3P-13,16-docosa + 0.0005 1-acylglycerol-3P-13-docose + 0.0005 1-acylglycerol-3P-13-eicose + 0.0005 1-acylglycerol-3P-13-octade + 0.0005 1-acylglycerol-3P-15-tetra + 0.0459 1-acylglycerol-3P-4,7,10,13,16,19-doco + 0.0052 1-acylglycerol-3P-4,7,10,13,16-docosa + 0.0221 1-acylglycerol-3P-5,8,11,14,17-eico + 0.0005 1-acylglycerol-3P-5,8,11-eico + 0.0005 1-acylglycerol-3P-5-tetrade + 0.0005 1-acylglycerol-3P-6,9,12,15,18,21-tetra + 0.0005 1-acylglycerol-3P-6,9,12,15,18-tetraco + 0.0025 1-acylglycerol-3P-6,9,12,15-octa + 0.0005 1-acylglycerol-3P-6,9-octa + 0.0067 1-acylglycerol-3P-7,10,13,16,19-docosa + 0.0007 1-acylglycerol-3P-7,10,13,16-docosa + 0.0327 1-acylglycerol-3P-7-hexade + 0.0005 1-acylglycerol-3P-7-octade + 0.0005 1-acylglycerol-3P-7-tetrade + 0.0163 1-acylglycerol-3P-8,11,14,17-eico + 0.0005 1-acylglycerol-3P-8,11-eico + 0.0005 1-acylglycerol-3P-9,12,15,18,21-tetra + 0.0005 1-acylglycerol-3P-9,12,15,18-tetraco + 0.0005 1-acylglycerol-3P-9-eicose + 0.0005 1-acylglycerol-3P-9-heptade + 0.0005 1-acylglycerol-3P-9-octade + 0.0005 1-acylglycerol-3P-9-tetrade + 0.2125 1-acylglycerol-3P-arach + 0.0285 1-acylglycerol-3P-cis-vac + 0.0411 1-acylglycerol-3P-dihomo-gamma + 0.0005 1-acylglycerol-3P-docosa + 0.0005 1-acylglycerol-3P-eico + 0.0011 1-acylglycerol-3P-gamma-lin + 0.0005 1-acylglycerol-3P-heneico + 0.0005 1-acylglycerol-3P-heptade + 0.0005 1-acylglycerol-3P-hexacosa + 0.0005 1-acylglycerol-3P-hexecose + 0.0005 1-acylglycerol-3P-laur + 0.1312 1-acylglycerol-3P-lin + 0.0166 1-acylglycerol-3P-linolen + 0.0319 1-acylglycerol-3P-myrist + 0.0005 1-acylglycerol-3P-nanode + 0.0619 1-acylglycerol-3P-ol + 0.1243 1-acylglycerol-3P-palm + 0.0005 1-acylglycerol-3P-palmn + 0.0005 1-acylglycerol-3P-pentade + 0.1983 1-acylglycerol-3P-stea + 0.0005 1-acylglycerol-3P-tetraco + 0.0005 1-acylglycerol-3P-trico + 0.0005 1-acylglycerol-3P-tridec → 1-acylglycerol-3P-LD-PE pool (liver tissue)  (cytosol)
   Evidence: PMID 16137925